Propanoate degradation in Halobacillus dabanensis

Class: Organic acid metabolism. Proteins placed by automatic annotation (unreviewed entries).

Member: methylisocitrate lyase (EC 4.1.3.30). Genes: SAMN04487936_11131 (A0A1I3YIT0)
  (2S,3R)-3-hydroxybutane-1,2,3-tricarboxylate = pyruvate + succinate [RHEA:16809]
